Pathway: RNA polymerase - Amphritea japonica
KEGG pathway ajp03020
Organism: Amphritea japonica (Prokaryotes > Bacteria > other Gammaproteobacteria > Amphritea)
Genes are placed on KEGG's reference pathway by orthology. The organism may not use every step.
Class: Genetic Information Processing > Transcription

Genes
* rpoB (AMJAP_3206): DNA-directed RNA polymerase subunit beta [K03043; EC 2.7.7.6]
* rpoC (AMJAP_3205): DNA-directed RNA polymerase subunit beta' [K03046; EC 2.7.7.6]
* rpoA (AMJAP_3174): DNA-directed RNA polymerase subunit alpha [K03040; EC 2.7.7.6]
* rpoZ (AMJAP_3305): DNA-directed RNA polymerase subunit omega [K03060; EC 2.7.7.6]
